EMBL GEMs Rhodococcus kunmingensis DSM 45001: Nucleotide Salvage Pathway
Organism: Rhodococcus kunmingensis DSM 45001
72 reactions and 48 genes.
The model file names no subsystems; reactions are grouped by the subsystem or pathway that their identifiers have in BiGG, VMH, KEGG or MetaCyc, so a group may be only a fragment of its pathway.

1. Adenosine deaminase, EC 3.5.4.4
   Adenosine + H+ + H2O => Inosine + Ammonium  (cytosol)
   Genes: WP_068275059.1

2. Inosine hydrolase, EC 3.2.2.8
   H2O + Inosine => Hypoxanthine + D-Ribose  (cytosol)
   Genes: WP_084436281.1

3. Hypoxanthine dehydrogenase, EC 1.17.1.4
   H2O + Hypoxanthine + NAD+ => H+ + NADH + Xanthine  (cytosol)
   Genes: WP_068274228.1 or WP_068276651.1

4. Purine-nucleoside phosphorylase (Xanthosine), EC 2.4.2.1
   Phosphate + Xanthosine <=> Alpha-D-Ribose 1-phosphate + Xanthine  (cytosol)
   Genes: WP_068280140.1

5. Purine-nucleoside phosphorylase (Adenosine), EC 2.4.2.1
   Adenosine + Phosphate <=> Adenine + Alpha-D-Ribose 1-phosphate  (cytosol)
   Genes: WP_068280140.1

6. Adenine deaminase, EC 3.5.4.2
   Adenine + H+ + H2O => Hypoxanthine + Ammonium  (cytosol)
   Genes: WP_068269478.1

7. Hypoxanthine phosphoribosyltransferase (Hypoxanthine), EC 2.4.2.8
   Hypoxanthine + 5-Phospho-alpha-D-ribose 1-diphosphate => IMP + Diphosphate  (cytosol)
   Genes: WP_068280289.1

8. Purine-nucleoside phosphorylase (Inosine), EC 2.4.2.15
   Inosine + Phosphate <=> Hypoxanthine + Alpha-D-Ribose 1-phosphate  (cytosol)
   Genes: WP_068280140.1

9. Purine-nucleoside phosphorylase (Deoxyinosine), EC 2.4.2.4
   Deoxyinosine + Phosphate <=> 2-Deoxy-D-ribose 1-phosphate + Hypoxanthine  (cytosol)
   Genes: WP_068280140.1

10. Purine-nucleoside phosphorylase (Deoxyadenosine), EC 2.4.2.1
   Deoxyadenosine + Phosphate <=> 2-Deoxy-D-ribose 1-phosphate + Adenine  (cytosol)
   Genes: WP_068280140.1

11. Purine-nucleoside phosphorylase (Deoxyguanosine), EC 2.4.2.4
   Deoxyguanosine + Phosphate <=> 2-Deoxy-D-ribose 1-phosphate + Guanine  (cytosol)
   Genes: WP_068280140.1

12. Thymidine phosphorylase, EC 2.4.2.4
   Phosphate + Thymidine <=> 2-Deoxy-D-ribose 1-phosphate + Thymine  (cytosol)
   Genes: WP_068275056.1

13. Purine-nucleoside phosphorylase (Guanosine), EC 2.4.2.15
   Guanosine + Phosphate <=> Guanine + Alpha-D-Ribose 1-phosphate  (cytosol)
   Genes: WP_068280140.1

14. Adenine phosphoribosyltransferase, EC 2.4.2.8
   Adenine + 5-Phospho-alpha-D-ribose 1-diphosphate => AMP + Diphosphate  (cytosol)
   Genes: WP_068270409.1

15. Xanthine dehydrogenase, EC 1.17.1.4
   H2O + NAD+ + Xanthine => H+ + NADH + Urate  (cytosol)
   Genes: WP_068270058.1 or WP_068274228.1 or WP_068276651.1

16. Adenylate kinase, EC 2.7.4.3
   AMP + ATP <=> 2 ADP  (cytosol)
   Genes: WP_068276758.1

17. Adentylate kinase (GTP), EC 2.7.4.4
   AMP + GTP <=> ADP + GDP  (cytosol)
   Genes: WP_068276758.1

18. Adenylate cyclase, EC 4.6.1.1
   ATP => CAMP + Diphosphate  (cytosol)
   Genes: WP_068269352.1 or WP_068274155.1 or WP_068276909.1 or WP_068278264.1 or WP_068280682.1

19. 3',5'-cyclic-nucleotide phosphodiesterase, EC 3.1.4.53
   CAMP + H2O => AMP + H+  (cytosol)
   Genes: WP_068279201.1

20. Adenosine kinase, EC 2.7.1.74
   Adenosine + ATP => ADP + AMP + H+  (cytosol)
   Genes: WP_068280215.1

21. Ap4A synthetase, EC 2.7.7
   2 ATP + H+ => P1,P4-Bis(5'-adenosyl) tetraphosphate + Diphosphate  (cytosol)
   Genes: WP_068280344.1

22. Ap4A hydrolase, EC 3.6.1.41
   P1,P4-Bis(5'-adenosyl) tetraphosphate + H2O => 2 ADP + 2 H+  (cytosol)
   Genes: WP_068276934.1

23. ATP amine hydrolysis (spontaneous), EC 3.5.4.18
   ATP + H+ + H2O => ITP + Ammonium  (cytosol)
   Genes: none (spontaneous)

24. Adentylate kinase (ITP)
   AMP + ITP <=> ADP + IDP  (cytosol)
   Genes: WP_068276758.1

25. Nucleoside-triphosphatase (ITP), EC 3.6.1.5
   H2O + ITP => H+ + IDP + Phosphate  (cytosol)
   Genes: WP_068274455.1 or WP_084435933.1

26. Nucleoside triphosphate pyrophosphorylase (itp), EC 3.6.1.8
   H2O + ITP => H+ + IMP + Diphosphate  (cytosol)
   Genes: WP_068275781.1

27. Cytosine deaminase, EC 3.5.4.1
   Cytosine + H+ + H2O => Ammonium + Uracil  (cytosol)
   Genes: WP_068270391.1

28. Uracil phosphoribosyltransferase, EC 2.4.2.9
   5-Phospho-alpha-D-ribose 1-diphosphate + Uracil => Diphosphate + UMP  (cytosol)
   Genes: WP_068270509.1 or WP_068273135.1 or WP_068280147.1

29. UMP kinase, EC 2.7.4.4
   ATP + UMP <=> ADP + UDP  (cytosol)
   Genes: WP_068277079.1 or WP_068278387.1

30. Cytidine deaminase, EC 3.5.4.5
   Cytidine + H+ + H2O => Ammonium + Uridine  (cytosol)
   Genes: WP_068275050.1

31. Uridine kinase  ATPUridine, EC 2.7.1.48
   ATP + Uridine => ADP + H+ + UMP  (cytosol)
   Genes: WP_084435998.1

32. Uridine kinase (GTP:Uridine), EC 2.7.1.48
   GTP + Uridine => GDP + H+ + UMP  (cytosol)
   Genes: WP_084435998.1

33. ATP:cytidine 5'-phosphotransferase, EC 2.7.1.48
   ATP + Cytidine => ADP + CMP + H+  (cytosol)
   Genes: WP_084435998.1

34. Cytidine kinase (GTP), EC 2.7.1.48
   Cytidine + GTP => CMP + GDP + H+  (cytosol)
   Genes: WP_084435998.1

35. Cytidylate kinase (CMP), EC 2.7.4.25
   ATP + CMP <=> ADP + CDP  (cytosol)
   Genes: WP_068278387.1

36. Nucleoside-diphosphate kinase (ATP:CDP), EC 2.7.4.6
   ATP + CDP <=> ADP + CTP  (cytosol)
   Genes: WP_068273858.1

37. Nucleoside-triphosphatase (CTP), EC 3.6.1.5
   CTP + H2O => CDP + H+ + Phosphate  (cytosol)
   Genes: WP_068274455.1 or WP_084435933.1

38. Ribonucleoside-diphosphate reductase (CDP), EC 1.17.4.1
   CDP + Reduced thioredoxin => DCDP + H2O + Oxidized thioredoxin  (cytosol)
   Genes: WP_068269182.1 or WP_068276112.1 or (WP_068279065.1 and WP_084436738.1)

39. Cytidylate kinase (dCMP), EC 2.7.4.25
   ATP + DCMP <=> ADP + DCDP  (cytosol)
   Genes: WP_068278387.1

40. Nucleoside-diphosphate kinase (ATP:dCDP), EC 2.7.4.6
   ATP + DCDP <=> ADP + DCTP  (cytosol)
   Genes: WP_068273858.1

41. DCTP deaminase, EC 3.5.4.13
   DCTP + H+ + H2O => DUTP + Ammonium  (cytosol)
   Genes: WP_068275564.1

42. DUTP diphosphatase, EC 3.6.1.23
   DUTP + H2O => DUMP + H+ + Diphosphate  (cytosol)
   Genes: WP_068277212.1

43. Thymidylate synthase, EC 2.1.1.45
   DUMP + 5,10-Methylenetetrahydrofolate => 7,8-Dihydrofolate + DTMP  (cytosol)
   Genes: WP_068276590.1 or WP_068279668.1

44. DTMP kinase, EC 2.7.4.9
   ATP + DTMP <=> ADP + DTDP  (cytosol)
   Genes: WP_068270429.1

45. Nucleoside-diphosphate kinase (ATP:dTDP), EC 2.7.4.6
   ATP + DTDP <=> ADP + DTTP  (cytosol)
   Genes: WP_068273858.1

46. Nucleoside-diphosphate kinase (ATP:dUDP), EC 2.7.4.6
   ATP + DUDP <=> ADP + DUTP  (cytosol)
   Genes: WP_068273858.1

47. Nucleoside triphosphate pyrophosphorylase (dctp), EC 3.6.1.65
   DCTP + H2O => DCMP + H+ + Diphosphate  (cytosol)
   Genes: WP_084436593.1

48. Nucleoside triphosphate pyrophosphorylase (ctp), EC 3.6.1.8
   CTP + H2O => CMP + H+ + Diphosphate  (cytosol)
   Genes: WP_084436593.1

49. Deoxyguanylate kinase (dGMP:ATP), EC 2.7.4.8
   ATP + DGMP <=> ADP + DGDP  (cytosol)
   Genes: WP_068279157.1

50. Nucleoside-diphosphate kinase (ATP:dGDP), EC 2.7.4.6
   ATP + DGDP <=> ADP + DGTP  (cytosol)
   Genes: WP_068273858.1

51. Nucleoside triphosphate tripolyhydrolase, EC 3.1.5.1
   DGTP + H2O => Deoxyguanosine + Inorganic triphosphate  (cytosol)
   Genes: WP_068278310.1

52. GTP diphosphohydrolase, EC 3.6.1.5
   GTP + 2 H2O => GMP + 2 H+ + 2 Phosphate  (cytosol)
   Genes: WP_068270412.1

53. Guanylate kinase (GMP:ATP), EC 2.7.4.8
   ATP + GMP <=> ADP + GDP  (cytosol)
   Genes: WP_068279157.1

54. GTP amine hydrolysis (spontaneous)
   GTP + H+ + H2O => Ammonium + XTP  (cytosol)
   Genes: none (spontaneous)

55. Nucleoside triphosphate pyrophosphorylase (xtp), EC 3.6.1.66
   H2O + XTP => H+ + Diphosphate + Xanthosine 5'-phosphate  (cytosol)
   Genes: WP_068275781.1

56. Guanylate cyclase, EC 4.6.1.2
   GTP => 3',5'-Cyclic GMP + Diphosphate  (cytosol)
   Genes: WP_068276909.1

57. 3',5'-cyclic-nucleotide phosphodiesterase, EC 3.1.4.35
   3',5'-Cyclic GMP + H2O => GMP + H+  (cytosol)
   Genes: WP_068279201.1

58. Nucleoside-diphosphate kinase (ATP:GDP), EC 2.7.4.6
   ATP + GDP <=> ADP + GTP  (cytosol)
   Genes: WP_068273858.1

59. Nucleoside-diphosphate kinase (ATP:UDP), EC 2.7.4.6
   ATP + UDP <=> ADP + UTP  (cytosol)
   Genes: WP_068273858.1

60. Ribonucleoside-triphosphate reductase (UTP) (flavodoxin)
   UTP + Flavodoxin (reduced) - obsolete => DUTP + H2O + Flavodoxin (oxidized) - obsolete  (cytosol)

61. Nicotinate-nucleotide adenylyltransferase, EC 2.7.7.18
   ATP + H+ + Nicotinate D-ribonucleotide <=> Deamino-NAD+ + Diphosphate  (cytosol)
   Genes: WP_068269236.1

62. Nucleoside-triphosphatase (GTP), EC 3.6.5.6
   GTP + H2O => GDP + H+ + Phosphate  (cytosol)
   Genes: WP_068274455.1 or WP_084435933.1

63. Nucleoside triphosphate tripolyhydrolase
   GTP + H2O => Guanosine + Inorganic triphosphate  (cytosol)
   Genes: WP_068278310.1

64. Ribonucleoside-diphosphate reductase (ADP), EC 1.17.4.1
   ADP + Reduced thioredoxin => DADP + H2O + Oxidized thioredoxin  (cytosol)
   Genes: WP_068269182.1 or WP_068276112.1

65. Deoxyadenylate kinase, EC 2.7.4.3
   ATP + DAMP <=> ADP + DADP  (cytosol)
   Genes: WP_068276092.1

66. Nucleoside-diphosphate kinase (ATP:dADP), EC 2.7.4.6
   ATP + DADP <=> ADP + DATP  (cytosol)
   Genes: WP_068273858.1

67. DATP amine hydrolysis (spontaneous)
   DATP + H+ + H2O => DITP + Ammonium  (cytosol)
   Genes: none (spontaneous)

68. Nucleoside triphosphate pyrophosphorylase (ditp), EC 3.6.1.66
   DITP + H2O => DIMP + H+ + Diphosphate  (cytosol)
   Genes: WP_068275781.1

69. 5'-nucleotidase (dIMP)
   DIMP + H2O => Deoxyinosine + Phosphate  (cytosol)

70. Nucleoside triphosphate pyrophosphorylase (datp), EC 3.6.1.19
   DATP + H2O => DAMP + H+ + Diphosphate  (cytosol)
   Genes: WP_068269851.1

71. Ribonucleoside-diphosphate reductase (GDP), EC 1.17.4.1
   GDP + Reduced thioredoxin => DGDP + H2O + Oxidized thioredoxin  (cytosol)
   Genes: WP_068269182.1 or WP_068276112.1 or (WP_068279065.1 and WP_084436738.1)

72. Ribonucleoside-diphosphate reductase (UDP), EC 1.17.4.1
   Reduced thioredoxin + UDP => DUDP + H2O + Oxidized thioredoxin  (cytosol)
   Genes: WP_068269182.1 or WP_068276112.1